Organism: Lentzea fradiae. Proteins placed by automatic annotation (unreviewed entries).

Sub-pathway: 5-aminolevulinate from L-glutamyl-tRNA(Glu)
Step 1 of 2: glutamyl-tRNA reductase (EC 1.2.1.70). Genes: hemA (SAMN05216553_101749, A0A1G7L9S7), hemA (SAMN05216553_102395, A0A1G7MNH6)
  (S)-4-amino-5-oxopentanoate + tRNA(Glu) + NADP(+) = L-glutamyl-tRNA(Glu) + NADPH + H(+) [RHEA:12344]
Step 2 of 2: glutamate-1-semialdehyde 2,1-aminomutase (EC 5.4.3.8). Genes: hemL (SAMN05216553_101751, A0A1G7LAF1), hemL (SAMN05216553_102405, A0A1G7MP78)
  (S)-4-amino-5-oxopentanoate = 5-aminolevulinate [RHEA:14265]

Sub-pathway: coproporphyrinogen-III from 5-aminolevulinate
Step 1 of 4: porphobilinogen synthase (EC 4.2.1.24). Genes: SAMN05216553_101748 (A0A1G7L9U4), SAMN05216553_102398 (A0A1G7MM32)
  2 5-aminolevulinate = porphobilinogen + 2 H2O + H(+) [RHEA:24064]
Step 4 of 4: uroporphyrinogen decarboxylase (EC 4.1.1.37). Genes: hemE (SAMN05216553_112190, A0A1G7XS22)
  uroporphyrinogen III + 4 H(+) = coproporphyrinogen III + 4 CO2 [RHEA:19865]

Pathway: protoporphyrin-IX biosynthesis (porphyrin-containing compound metabolism) in Lentzea fradiae.
